Pentose phosphate pathway in Glutamicibacter creatinolyticus

Class: Carbohydrate degradation. Proteins placed by automatic annotation (unreviewed entries).

Sub-pathway: D-glyceraldehyde 3-phosphate and beta-D-fructose 6-phosphate from D-ribose 5-phosphate and D-xylulose 5-phosphate (non-oxidative stage)
Step 2 of 3: transaldolase (EC 2.2.1.2). Genes: tal (GcLGCM259_1668, A0A5B7WU11)
  D-sedoheptulose 7-phosphate + D-glyceraldehyde 3-phosphate = D-erythrose 4-phosphate + beta-D-fructose 6-phosphate [RHEA:17053]

Sub-pathway: D-ribulose 5-phosphate from D-glucose 6-phosphate (oxidative stage)
Step 1 of 3: glucose-6-phosphate dehydrogenase (NADP(+)) (EC 1.1.1.49); glucose-6-phosphate dehydrogenase [NAD(P)(+)] (EC 1.1.1.363). Genes: zwf (GcLGCM259_1670, A0A5B7WVV2)
  D-glucose 6-phosphate + NADP(+) = 6-phospho-D-glucono-1,5-lactone + NADPH + H(+) [RHEA:15841]
Step 2 of 3: 6-phosphogluconolactonase (EC 3.1.1.31). Genes: pgl (GcLGCM259_1672, A0A5B7WTJ7)
  6-phospho-D-glucono-1,5-lactone + H2O = 6-phospho-D-gluconate + H(+) [RHEA:12556]
Step 3 of 3: phosphogluconate dehydrogenase (NADP(+)-dependent, decarboxylating) (EC 1.1.1.44). Genes: GcLGCM259_1336 (A0A5B7WSY5)
  6-phospho-D-gluconate + NADP(+) = D-ribulose 5-phosphate + CO2 + NADPH [RHEA:10116]
